A KEGG organism pathway
Organism: Fomitiporia mediterranea (Eukaryotes > Fungi > Basidiomycetes > Agaricomycetes)
Derived from the reference map by orthology, which does not show that the pathway is active here.

## Reaction sequence 1 (genes listed for only part of it)
1. 4-Hydroxybenzoate + all-trans-Polyprenyl diphosphate => 4-Hydroxy-3-polyprenylbenzoate. all-trans-Polyprenyl diphosphate + 4-Hydroxybenzoate <=> 4-Hydroxy-3-polyprenylbenzoate + Diphosphate (R05000, EC 2.5.1.39). Catalysed by 4-hydroxybenzoate polyprenyltransferase: FOMMEDRAFT_110375, FOMMEDRAFT_148597, FOMMEDRAFT_158055, FOMMEDRAFT_55907, FOMMEDRAFT_92669, FOMMEDRAFT_92946.
2. 4-Hydroxy-3-polyprenylbenzoate => 3,4-Dihydroxy-5-polyprenylbenzoate. 4-Hydroxy-3-polyprenylbenzoate + 2 Reduced [2Fe-2S] ferredoxin + Oxygen + 2 H+ <=> 3,4-Dihydroxy-5-polyprenylbenzoate + 2 Oxidized [2Fe-2S] ferredoxin + H2O (R08770, EC 1.14.15.45). Catalysed by 4-hydroxy-3-polyprenylbenzoate 5-hydroxylase / 2-methoxy-6-polyprenylphenol 4-hydroxylase: FOMMEDRAFT_16018.
3. 3,4-Dihydroxy-5-polyprenylbenzoate => 3-Methoxy-4-hydroxy-5-polyprenylbenzoate. 3,4-Dihydroxy-5-polyprenylbenzoate + S-Adenosyl-L-methionine <=> 3-Methoxy-4-hydroxy-5-polyprenylbenzoate + S-Adenosyl-L-homocysteine (R08771, EC 2.1.1.114). Catalysed by polyprenyldihydroxybenzoate methyltransferase / 3-demethylubiquinol 3-O-methyltransferase: FOMMEDRAFT_171172.
4. 3-Methoxy-4-hydroxy-5-polyprenylbenzoate => 2-Polyprenyl-6-methoxyphenol. 3-Methoxy-4-hydroxy-5-polyprenylbenzoate <=> 2-Polyprenyl-6-methoxyphenol + CO2 (R08772, EC 4.1.1.130). Catalysed by 4-hydroxy-3-methoxy-5-polyprenylbenzoate decarboxylase: FOMMEDRAFT_103174.
5. 2-Polyprenyl-6-methoxyphenol => 2-Methoxy-6-all-trans-polyprenyl-1,4-benzoquinol. 2-Polyprenyl-6-methoxyphenol + 2 Reduced [2Fe-2S] ferredoxin + Oxygen + 2 H+ <=> 2-Methoxy-6-all-trans-polyprenyl-1,4-benzoquinol + 2 Oxidized [2Fe-2S] ferredoxin + H2O (R13426, EC 1.14.15.46). Catalysed by 4-hydroxy-3-polyprenylbenzoate 5-hydroxylase / 2-methoxy-6-polyprenylphenol 4-hydroxylase: FOMMEDRAFT_16018.
6. 2-Methoxy-6-all-trans-polyprenyl-1,4-benzoquinol => 5-Methoxy-2-methyl-3-(all-trans-polyprenyl)benzene-1,4-diol. S-Adenosyl-L-methionine + 2-Methoxy-6-all-trans-polyprenyl-1,4-benzoquinol <=> S-Adenosyl-L-homocysteine + 5-Methoxy-2-methyl-3-(all-trans-polyprenyl)benzene-1,4-diol (R09737, EC 2.1.1.201). Catalysed by 2-methoxy-6-polyprenyl-1,4-benzoquinol methylase: FOMMEDRAFT_136699.
7. 5-Methoxy-2-methyl-3-(all-trans-polyprenyl)benzene-1,4-diol <=> 2-Polyprenyl-3-methyl-6-methoxy-1,4-benzoquinone. Reaction R13456. No gene is listed for this step.
8. 2-Polyprenyl-3-methyl-6-methoxy-1,4-benzoquinone => 2-Polyprenyl-3-methyl-5-hydroxy-6-methoxy-1,4-benzoquinone. 2-Polyprenyl-3-methyl-6-methoxy-1,4-benzoquinone + NADH + Oxygen <=> 2-Polyprenyl-3-methyl-5-hydroxy-6-methoxy-1,4-benzoquinone + NAD+ + H2O (R13408, EC 1.14.13.253). Catalysed by 3-demethoxyubiquinone 3-hydroxylase (NADH): FOMMEDRAFT_87899.
9. 2-Polyprenyl-3-methyl-5-hydroxy-6-methoxy-1,4-benzoquinone <=> Ubiquinone. 2-Polyprenyl-3-methyl-5-hydroxy-6-methoxy-1,4-benzoquinone + S-Adenosyl-L-methionine <=> Ubiquinone + S-Adenosyl-L-homocysteine (R08781, EC 2.1.1.64). Catalysed by polyprenyldihydroxybenzoate methyltransferase / 3-demethylubiquinol 3-O-methyltransferase: FOMMEDRAFT_171172.

## Further reactions
  Phylloquinone => Phylloquinol. Phylloquinone + NADH + H+ <=> Phylloquinol + NAD+ (R03816, EC 1.6.5.2). Catalysed by NAD(P)H dehydrogenase (quinone): FOMMEDRAFT_101859, FOMMEDRAFT_103475, FOMMEDRAFT_114844.
  Menaquinone => Menaquinol. Menaquinone + H+ + NADH <=> Menaquinol + NAD+ (R02964, EC 1.6.5.2). Catalysed by NAD(P)H dehydrogenase (quinone): FOMMEDRAFT_101859, FOMMEDRAFT_103475, FOMMEDRAFT_114844.
  L-Tyrosine => 3-(4-Hydroxyphenyl)pyruvate. L-Tyrosine + 2-Oxoglutarate <=> 3-(4-Hydroxyphenyl)pyruvate + L-Glutamate (R00734, EC 2.6.1.5, 2.6.1.57). Catalysed by aromatic amino acid aminotransferase I / 2-aminoadipate transaminase: FOMMEDRAFT_169725, FOMMEDRAFT_61360.
  4-Coumarate => p-Coumaroyl-CoA. ATP + 4-Coumarate + CoA <=> AMP + Diphosphate + p-Coumaroyl-CoA (R01616, EC 6.2.1.12). Catalysed by 4-coumarate--CoA ligase: FOMMEDRAFT_107466, FOMMEDRAFT_140519.
  2-Hexaprenyl-3-methyl-5-hydroxy-6-methoxy-1,4-benzoquinone => Ubiquinone. 2-Hexaprenyl-3-methyl-5-hydroxy-6-methoxy-1,4-benzoquinone + S-Adenosyl-L-methionine <=> Ubiquinone-6 + S-Adenosyl-L-homocysteine (R02175, EC 2.1.1.64). Catalysed by polyprenyldihydroxybenzoate methyltransferase / 3-demethylubiquinol 3-O-methyltransferase: FOMMEDRAFT_171172.
  S-Adenosyl-L-methionine + 3-Demethylubiquinone-9 <=> S-Adenosyl-L-homocysteine + Ubiquinone-9 (R07235, EC 2.1.1.64). Catalysed by polyprenyldihydroxybenzoate methyltransferase / 3-demethylubiquinol 3-O-methyltransferase: FOMMEDRAFT_171172.
  2-Polyprenyl-6-methoxyphenol + Oxygen <=> 2-Polyprenyl-6-methoxy-1,4-benzoquinone + H2O (R08773, EC 1.14.13.-). Catalysed by 4-hydroxy-3-polyprenylbenzoate 5-hydroxylase / 2-methoxy-6-polyprenylphenol 4-hydroxylase: FOMMEDRAFT_16018.
  2-Polyprenyl-6-methoxy-1,4-benzoquinone + S-Adenosyl-L-methionine <=> 2-Polyprenyl-3-methyl-6-methoxy-1,4-benzoquinone + S-Adenosyl-L-homocysteine (R08774). Catalysed by 2-methoxy-6-polyprenyl-1,4-benzoquinol methylase: FOMMEDRAFT_136699.

## Other genes on the map
  FOMMEDRAFT_139853: acetyl-CoA synthetase-like protein
  FOMMEDRAFT_145906: phenylacetyl-CoA ligase

This pathway is Ubiquinone and other terpenoid-quinone biosynthesis - Fomitiporia mediterranea.
KEGG pathway fme00130
Class: Metabolism > Metabolism of cofactors and vitamins

Ubiquinone (UQ), also called coenzyme Q, and plastoquinone (PQ) are electron carriers in oxidative phosphorylation and photosynthesis, respectively. The quinoid nucleus of ubiquinone is derived from the shikimate pathway; 4-hydroxybenzoate is directly formed from chorismate in bacteria, while it can be formed from either chorismate or tyrosine in yeast. The following biosynthesis of terpenoid moiety involves reactions of prenylation, decarboxylation, and three hydroxylations alternating with three methylations. The order of these reactions are somewhat different between bacteria and yeast. Phylloquinone (vitamin K1), menaquinone (vitamin K2), and tocopherol (vitamin E) are fat-soluble vitamins. Phylloquinone is a compound present in all photosynthetic plants serving as a cofactor for photosystem I-mediated electron transport. Menaquinone is an obligatory component of the electron-transfer pathway in bacteria.

## Modules complete in this genome
  Ubiquinone biosynthesis, eukaryotes, 4-hydroxybenzoate + polyprenyl-PP => ubiquinone (M00128)
